One subsystem of EMBL GEMs Salibacterium qingdaonense CGMCC 1 6134, a genome-scale metabolic model of Salibacterium qingdaonense CGMCC 1 6134: 23 reactions and 27 genes.
The model file names no subsystems; reactions are grouped by the subsystem or pathway that their identifiers have in BiGG, VMH, KEGG or MetaCyc, so a group may be only a fragment of its pathway.

- N2-Acetyl-L-ornithine + 2-Oxoglutarate ⇌ N-Acetyl-L-glutamate 5-semialdehyde + L-Glutamate in the cytosol. Acetylornithine transaminase (EC 2.6.1.11), encoded by WP_090925334.1 or WP_090925458.1.
- N-Acetyl-L-glutamate 5-semialdehyde + Nicotinamide adenine dinucleotide phosphate + Phosphate ⇌ N-Acetyl-L-glutamyl 5-phosphate + H+ + Nicotinamide adenine dinucleotide phosphate - reduced in the cytosol. N-acetyl-g-glutamyl-phosphate reductase (EC 1.2.1.38), encoded by WP_090925331.1.
- N-Acetyl-L-glutamate 5-semialdehyde + H2O → Acetate + L-Glutamate 5-semialdehyde in the cytosol. N-acetylornithine deacetylase, no gene assigned.
- L-Glutamate 5-semialdehyde → 1-Pyrroline-5-carboxylate + H+ + H2O in the cytosol. L-glutamate 5-semialdehyde dehydratase (spontaneous), spontaneous (no gene).
- 1-Pyrroline-5-carboxylate + 2 H+ + Nicotinamide adenine dinucleotide phosphate - reduced → Nicotinamide adenine dinucleotide phosphate + L-Proline in the cytosol. Pyrroline-5-carboxylate reductase (EC 1.5.1.2), encoded by WP_090925506.1 or WP_090925714.1.
- Acetyl-CoA + L-Glutamate → N-Acetyl-L-glutamate + Coenzyme A + H+ in the cytosol. N-acetylglutamate synthase (EC 2.3.1.1), encoded by WP_090925332.1.
- N-Acetyl-L-glutamate + ATP → N-Acetyl-L-glutamyl 5-phosphate + ADP in the cytosol. Acetylglutamate kinase (EC 2.7.2.8), encoded by WP_090925333.1.
- ATP + L-Glutamate → ADP + L-Glutamate 5-phosphate in the cytosol. Glutamate 5-kinase (EC 2.7.2.11), encoded by WP_090925508.1.
- L-Glutamate 5-phosphate + H+ + Nicotinamide adenine dinucleotide phosphate - reduced → L-Glutamate 5-semialdehyde + Nicotinamide adenine dinucleotide phosphate + Phosphate in the cytosol. Glutamate-5-semialdehyde dehydrogenase (EC 1.2.1.41), encoded by WP_090925507.1.
- S-Adenosyl-L-methionine + H+ → S-Adenosylmethioninamine + CO2 in the cytosol. Adenosylmethionine decarboxylase (EC 4.1.1.50), encoded by WP_090926658.1.
- S-Adenosylmethioninamine + Putrescine → 5-Methylthioadenosine + H+ + Spermidine in the cytosol. Spermidine synthase (EC 2.5.1.16), encoded by WP_090926663.1.
- 5-Methylthioadenosine + H2O → 5-Methylthio-D-ribose + Adenine in the cytosol. Methylthioadenosine nucleosidase (EC 3.2.2.9), encoded by WP_090925693.1.
- Agmatine + H2O → Putrescine + Urea in the cytosol. Agmatinase (EC 3.5.3.11), encoded by WP_090926412.1.
- 2-Oxoglutarate + Putrescine → 4-Aminobutanal + L-Glutamate in the cytosol. Putrescine Transaminase (EC 2.6.1.82), no gene assigned.
- 4-Aminobutanal + H2O + Nicotinamide adenine dinucleotide → 4-Aminobutanoate + 2 H+ + Nicotinamide adenine dinucleotide - reduced in the cytosol. Aminobutyraldehyde dehydrogenase (EC 1.2.1.3), encoded by WP_090925384.1 or WP_090926230.1 or WP_090927271.1.
- 2 ATP + L-Glutamine + H2O + Bicarbonate → 2 ADP + Carbamoyl phosphate + L-Glutamate + 2 H+ + Phosphate in the cytosol. Carbamoyl-phosphate synthase (glutamine-hydrolysing) (EC 6.3.5.5), encoded by (WP_090925335.1 and WP_090925336.1) or (WP_090925551.1 and WP_090925552.1).
- Carbamoyl phosphate + Ornithine ⇌ L-Citrulline + H+ + Phosphate in the cytosol. Ornithine carbamoyltransferase (EC 2.1.3.3), encoded by WP_090925337.1.
- L-Aspartate + ATP + L-Citrulline → AMP + N(omega)-(L-Arginino)succinate + H+ + Diphosphate in the cytosol. Argininosuccinate synthase (EC 6.3.4.5), encoded by WP_090927494.1.
- N(omega)-(L-Arginino)succinate ⇌ L-Arginine + Fumarate in the cytosol. Argininosuccinate lyase (EC 4.3.2.1), encoded by WP_090927495.1.
- Ornithine → Ammonium + L-Proline in the cytosol. Ornithine cyclodeaminase (EC 4.3.1.12), encoded by WP_090926482.1.
- 2-Oxoglutarate + Ornithine → L-Glutamate + L-Glutamate 5-semialdehyde in the cytosol. Ornithine transaminase (EC 2.6.1.13), encoded by WP_090925458.1.
- H2O + Nicotinamide adenine dinucleotide + Succinic semialdehyde → 2 H+ + Nicotinamide adenine dinucleotide - reduced + Succinate in the cytosol. Succinate-semialdehyde dehydrogenase (NAD) (EC 1.2.1.24), encoded by WP_090925352.1 or WP_090926423.1 or WP_090927271.1.
- H2O + Nicotinamide adenine dinucleotide phosphate + Succinic semialdehyde → 2 H+ + Nicotinamide adenine dinucleotide phosphate - reduced + Succinate in the cytosol. Succinate-semialdehyde dehydrogenase (NADP) (EC 1.2.1.79), encoded by WP_090926423.1 or WP_090927036.1 or WP_090927271.1.

Subsystem: Arginine and proline metabolism